Disease: pulmonary neuroendocrine tumor
Species: Mus musculus
Database: Rat Genome Database disease ontology annotations
Identifier: DOID:5410
Parent terms: is a lung cancer
Evidence codes: ISO sequence orthology

Genes annotated directly (2):
- Rnaset2a (ribonuclease T2A): ISO PMID:29763721
- Srsf2 (serine and arginine-rich splicing factor 2): ISO PMID:23518498
